Organism: Microdochium bolleyi. Proteins placed by automatic annotation (unreviewed entries).

Sub-pathway: UMP from uridine
Step 1 of 1: uridine/cytidine kinase (EC 2.7.1.48). Genes: Micbo1qcDRAFT_143473 (A0A136JDM1)
  uridine + ATP = UMP + ADP + H(+) [RHEA:16825]
  cytidine + ATP = CMP + ADP + H(+) [RHEA:24674]

Pathway: UMP biosynthesis via salvage pathway (pyrimidine metabolism) in Microdochium bolleyi.
